# Carbohydrate metabolism > nucleotide sugar biosynthesis > UDP-L-arabinose biosynthesis > salvage biosynthesis

Organism: Lonicera japonica
Source: MapMan bin assignment (PLAZA 5.0)

Carbohydrate metabolism > nucleotide sugar biosynthesis > UDP-L-arabinose biosynthesis > salvage biosynthesis > L-arabinose kinase (2):
- Lj3C988G10
- Lj7C753T13

Identifier: 3.13.7.2
Parent bin: Carbohydrate metabolism > nucleotide sugar biosynthesis > UDP-L-arabinose biosynthesis
Child terms with annotated genes: Carbohydrate metabolism > nucleotide sugar biosynthesis > UDP-L-arabinose biosynthesis > salvage biosynthesis > L-arabinose kinase (2)
